Organism: Mus musculus (translated from human by orthology)

Regulation collected from pathway and interaction resources:
- Srebf2 (Sterol regulatory element-binding protein 2) induces transcription of [this gene product] [ARACNe-GTEx, DoRothEA-A, ENCODE-proximal, ExTRI, NTNU.Curated, SIGNOR, TFactS, DoRothEA confidence A; PMID 12083769, 17027328, 31848472]
- Srebf1 (Sterol regulatory element-binding protein 1) induces transcription of [this gene product] [ENCODE-proximal, ReMap, TFactS, DoRothEA confidence A; PMID 12083769, 17027328]
- Esr1 (Estrogen receptor) regulates transcription of [this gene product] [HTRIdb; PMID 18414489]
- Foxo1 (Forkhead box protein O1) represses transcription of [this gene product] [TFactS; PMID 16492665]
- Nfya (Nuclear transcription factor Y subunit alpha) induces transcription of [this gene product] [NTNU.Curated; PMID 12083769]
- Binding partners, no direction known: Marchf6 [BioGRID, HINT; PMID 24449766, 24840124, 32170014, 36958722, 38195637]

Target: Sqle
Identifier: P52019
Protein name: Squalene monooxygenase